# C5-Branched dibasic acid metabolism - Dyella telluris
KEGG pathway dtl00660
Organism: Dyella telluris (Prokaryotes > Bacteria > other Gammaproteobacteria > Dyella)
Derived from the reference map by orthology, which does not show that the pathway is active here.
Class: Metabolism > Carbohydrate metabolism

Isoleucine biosynthesis, pyruvate => 2-oxobutanoate (module M00535, partly present):
1. Pyruvate => (R)-2-Methylmalate. Reaction R07399. No gene is listed for this step.
2. (R)-2-Methylmalate <=> 2-Methylmaleate. (R)-2-Methylmalate <=> 2-Methylmaleate + H2O (R03896, EC 4.2.1.35). Catalysed by 3-isopropylmalate/(R)-2-methylmalate dehydratase large subunit: leuC (H8F01_10885); 3-isopropylmalate/(R)-2-methylmalate dehydratase small subunit: leuD (H8F01_10880).
3. 2-Methylmaleate <=> D-erythro-3-Methylmalate. 2-Methylmaleate + H2O <=> D-erythro-3-Methylmalate (R03898, EC 4.2.1.35). Catalysed by 3-isopropylmalate/(R)-2-methylmalate dehydratase large subunit: leuC; 3-isopropylmalate/(R)-2-methylmalate dehydratase small subunit: leuD.
4. D-erythro-3-Methylmalate <=> 2-Oxobutanoate. 2-Oxobutanoate + CO2 + NADH + H+ <=> D-erythro-3-Methylmalate + NAD+ (R00994, EC 1.1.1.85). Catalysed by 3-isopropylmalate dehydrogenase: leuB (H8F01_10875).

Further reactions:
  Pyruvate => (S)-2-Acetolactate. (S)-2-Acetolactate + CO2 <=> 2 Pyruvate (R00226, EC 2.2.1.6). Catalysed by acetolactate synthase I/II/III large subunit: ilvB (H8F01_10860), H8F01_21370; acetolactate synthase I/III small subunit: ilvN (H8F01_10855).
  Itaconate <=> Itaconyl-CoA. ATP + Itaconate + CoA <=> ADP + Orthophosphate + Itaconyl-CoA (R02404, EC 6.2.1.5). Catalysed by succinyl-CoA synthetase alpha subunit: sucD (H8F01_13580); succinyl-CoA synthetase beta subunit: sucC (H8F01_13575).
